Multi-process regulation > Programmed Cell Death (PCD) system > PCD regulatory protein (LSD/LOL)
Carica papaya, MapMan bin assignment (PLAZA 5.0)

Identifier: 27.2.1
Parent bin: Multi-process regulation > Programmed Cell Death (PCD) system

Genes assigned to this bin (2):
- Cpa.g.sc71.68
- Cpa.g.sc832.2
